Riboflavin biosynthesis in Endozoicomonas elysicola

Class: Cofactor biosynthesis. Proteins placed by automatic annotation (unreviewed entries).

Sub-pathway: 2-hydroxy-3-oxobutyl phosphate from D-ribulose 5-phosphate
Step 1 of 1: 3,4-dihydroxy-2-butanone-4-phosphate synthase (EC 4.1.99.12). Genes: ribB (GV64_06080, A0A081K876)
  D-ribulose 5-phosphate = (2S)-2-hydroxy-3-oxobutyl phosphate + formate + H(+) [RHEA:18457]

Sub-pathway: 5-amino-6-(D-ribitylamino)uracil from GTP
Step 2 of 4: diaminohydroxyphosphoribosylaminopyrimidine deaminase (EC 3.5.4.26); 5-amino-6-(5-phosphoribosylamino)uracil reductase (EC 1.1.1.193). Genes: GV64_06090 (A0A081K878)
  2,5-diamino-6-hydroxy-4-(5-phosphoribosylamino)-pyrimidine + H2O + H(+) = 5-amino-6-(5-phospho-D-ribosylamino)uracil + NH4(+) [RHEA:21868]
  5-amino-6-(5-phospho-D-ribitylamino)uracil + NADP(+) = 5-amino-6-(5-phospho-D-ribosylamino)uracil + NADPH + H(+) [RHEA:17845]

Sub-pathway: riboflavin from 2-hydroxy-3-oxobutyl phosphate and 5-amino-6-(D-ribitylamino)uracil
Step 1 of 2: 6,7-dimethyl-8-ribityllumazine synthase (EC 2.5.1.78). Genes: ribH (GV64_06430, A0A081K8E2)
  (2S)-2-hydroxy-3-oxobutyl phosphate + 5-amino-6-(D-ribitylamino)uracil = 6,7-dimethyl-8-(1-D-ribityl)lumazine + phosphate + 2 H2O + H(+) [RHEA:26152]
